Gut microbiome atlas model msp_0346: Terpenoid backbone biosynthesis
Organism: Lachnoclostridium sp. SNUG30386 / [Clostridium] sp. CAG:43 (metagenomic species pangenome msp_0346)
16 reactions.
The model file names no subsystems; reactions are grouped by the subsystem or pathway that their identifiers have in BiGG, VMH, KEGG or MetaCyc, so a group may be only a fragment of its pathway.

1. (R)-Mevalonate:NAD+ oxidoreductase (CoA-acetylating) (rxn01500), EC 1.1.1.88
   2 NAD + CoA + Mevalonic acid ⇌ 2 NADH + 2 H+ + HMG-CoA  (cytosol)

2. ATP:(R)-5-phosphomevalonate phosphotransferase (rxn02322), EC 2.7.4.2
   ATP + 5-phosphomevalonate ⇌ ADP + 5-diphosphomevalonate  (cytosol)

3. ATP:(R)-5-diphosphomevalonate carboxy-lyase (dehydrating) (rxn00829), EC 4.1.1.33
   ATP + 5-diphosphomevalonate → ADP + Phosphate + CO2 + Isopentenyldiphosphate  (cytosol)

4. Isopentenyl-diphosphate delta3-delta2-isomerase (rxn00830), EC 5.3.3.2
   Isopentenyldiphosphate ⇌ DMAPP  (cytosol)

5. Dimethylallyl-diphosphate:isopentenyl-diphosphate (rxn01213), EC 2.5.1.1, 2.5.1.10, 2.5.1.29
   Isopentenyldiphosphate + DMAPP → PPi + Geranyldiphosphate  (cytosol)

6. Geranyl-diphosphate:isopentenyl-diphosphate geranyltrans-transferase (rxn01466), EC 2.5.1.1, 2.5.1.10, 2.5.1.29
   Isopentenyldiphosphate + Geranyldiphosphate → PPi + Farnesyldiphosphate  (cytosol)

7. trans,trans-Farnesyl-diphosphate:isopentenyl-diphosphate (rxn01486), EC 2.5.1.29
   Isopentenyldiphosphate + Farnesyldiphosphate → PPi + Geranylgeranyl diphosphate  (cytosol)

8. Hexaprenyl-pyrophosphate-synthase (rxn13477), EC 2.5.1.83
   3 Isopentenyldiphosphate + Farnesyldiphosphate → 3 PPi + all-trans-Hexaprenyl diphosphate  (cytosol)

9. di-trans,poly-cis-Decaprenyl-diphosphate:isopentenyl-diphosphate (rxn04308), EC 2.5.1.31
   7 Isopentenyldiphosphate + trans,trans,cis-Geranylgeranyl diphosphate → 7 PPi + Bactoprenyl diphosphate  (cytosol)

10. CTP: 2-C-Methyl-D-erythritol 4-phosphate cytidylyltransferase (rxn03907), EC 2.7.7.60
   CTP + 2-C-methyl-D-erythritol4-phosphate ⇌ PPi + 4--cytidine5-diphospho-2-C-methyl-D-erythritol  (cytosol)

11. ATP: 4-(Cytidine 5'-diphospho)-2-C-methyl-D-erythritol (rxn03908), EC 2.7.1.148
   ATP + 4--cytidine5-diphospho-2-C-methyl-D-erythritol ⇌ ADP + 2-phospho-4--cytidine5-diphospho-2-C-methyl-D-erythritol  (cytosol)

12. 2-Phospho-4-(cytidine 5'-diphospho)-2-C-methyl-D-erythritol (rxn03910), EC 4.6.1.12
   CMP + 2-C-methyl-D-erythritol2-4-cyclodiphosphate → 2-phospho-4--cytidine5-diphospho-2-C-methyl-D-erythritol  (cytosol)

13. 1-Deoxy-D-xylulose-5-phosphate isomeroreductase (rxn03958), EC 1.1.1.267
   NADP + 2-C-methyl-D-erythritol4-phosphate ⇌ NADPH + H+ + 1-deoxy-D-xylulose5-phosphate  (cytosol)

14. (E)-4-hydroxy-3-methylbut-2-en-1-yl-diphosphate:oxidized ferredoxinoxidoreductase (hydrating) (rxn14070), EC 1.17.7.1
   2-C-methyl-D-erythritol2-4-cyclodiphosphate + 2 Reducedferredoxin ⇌ H2O + 1-Hydroxy-2-methyl-2-butenyl 4-diphosphate + 2 Oxidizedferredoxin  (cytosol)

15. isopentenyl-diphosphate:NAD(P)+ oxidoreductase (rxn04113), EC 1.17.1.2
   NADPH + H+ + 1-Hydroxy-2-methyl-2-butenyl 4-diphosphate → H2O + NADP + Isopentenyldiphosphate  (cytosol)

16. 1-hydroxy-2-methyl-2-(E)-butenyl 4-diphosphate reductase (dmpp) (rxn08352), EC 1.17.1.2
   NADH + H+ + 1-Hydroxy-2-methyl-2-butenyl 4-diphosphate → H2O + NAD + DMAPP  (cytosol)